Lipoprotein biosynthesis (diacylglyceryl transfer) in Rehaibacterium terrae

Class: Protein modification. Proteins placed by automatic annotation (unreviewed entries).

Member: phosphatidylglycerol--prolipoprotein diacylglyceryl transferase (EC 2.5.1.145). Genes: lgt (HNQ58_002413, A0A7W7Y285)
  L-cysteinyl-[prolipoprotein] + a 1,2-diacyl-sn-glycero-3-phospho-(1'-sn-glycerol) = an S-1,2-diacyl-sn-glyceryl-L-cysteinyl-[prolipoprotein] + sn-glycerol 1-phosphate + H(+) [RHEA:56712]
